Organism: Paramesorhizobium deserti. Proteins placed by automatic annotation (unreviewed entries).

Sub-pathway: betaine from betaine aldehyde
Step 1 of 1: betaine-aldehyde dehydrogenase (EC 1.2.1.8); choline dehydrogenase (EC 1.1.99.1). Genes: betA (ATN84_00475, A0A135HYM9)
  betaine aldehyde + NAD(+) + H2O = glycine betaine + NADH + 2 H(+) [RHEA:15305]
  choline + A = betaine aldehyde + AH2 [RHEA:17433]
Step 1 of 1: betaine-aldehyde dehydrogenase (EC 1.2.1.8). Genes: betB (ATN84_00480, A0A135HYP4)
  betaine aldehyde + NAD(+) + H2O = glycine betaine + NADH + 2 H(+) [RHEA:15305]
  betaine aldehyde + NADP(+) + H2O = glycine betaine + NADPH + 2 H(+) [RHEA:30067]

Not placed at a step:
Other members. Genes: betI (ATN84_00465, A0A135HYN5)

Pathway: betaine biosynthesis via choline pathway (amine and polyamine biosynthesis) in Paramesorhizobium deserti.
